61621 (GEMsforTrophicLevels): Transport reactions (part 20 of 20)
Organism: Rhinopithecus bieti
4147 reactions and 605 genes.

4017. Transport of 1-NoNADecanoylglycerophosphocholine, Sn1-Lpc (19:0) (PCHOLN19_HSABCt), EC 3.6.3.44, 3.6.3.1
   ATP [cytosol] + H2O [cytosol] + 1-Nonadecanoylglycerophosphocholine, Sn1-Lpc (19:0) [cytosol] -> ADP [cytosol] + H+ [cytosol] + Pi [cytosol] + 1-Nonadecanoylglycerophosphocholine, Sn1-Lpc (19:0) [extracellular]
   Genes: ENSRBIG00000003129 or ATP8B2 or ATP10A or ABCA1 or ATP8B1
   Evidence: PMID 9070263, 11355874, 25947375

4018. Transport of 1-NoNADecanoylglycerophosphocholine, Sn1-Lpc (19:0), Vescicular (PCHOLN19_HSt1e), EC 3.6.3.44, 3.6.3.1
   1-Nonadecanoylglycerophosphocholine, Sn1-Lpc (19:0) [extracellular] -> 1-Nonadecanoylglycerophosphocholine, Sn1-Lpc (19:0) [cytosol]
   Evidence: PMID 10856719

4019. Transport of 1-Eicosenoylglycerophosphocholine (Delta 11) , Sn1-Lpc (20:1) (PCHOLN201_HSABCt), EC 3.6.3.44, 3.6.3.1
   ATP [cytosol] + H2O [cytosol] + 1-Eicosenoylglycerophosphocholine (Delta 11) ,Sn1-Lpc (20:1) [cytosol] -> ADP [cytosol] + H+ [cytosol] + Pi [cytosol] + 1-Eicosenoylglycerophosphocholine (Delta 11) ,Sn1-Lpc (20:1) [extracellular]
   Genes: ENSRBIG00000003129 or ATP8B2 or ATP10A or ABCA1 or ATP8B1
   Evidence: PMID 9070263, 11355874, 25947375

4020. Transport of 1-Eicosenoylglycerophosphocholine (Delta 11) , Sn1-Lpc (20:1), Vescicular (PCHOLN201_HSt1e), EC 3.6.3.44, 3.6.3.1
   1-Eicosenoylglycerophosphocholine (Delta 11) ,Sn1-Lpc (20:1) [extracellular] -> 1-Eicosenoylglycerophosphocholine (Delta 11) ,Sn1-Lpc (20:1) [cytosol]
   Evidence: PMID 10856719

4021. Transport of 1-Dihomo-Linolenoylglycerophosphocholine (20:3, Delta 8, 11, 14), Lysopc A C20:3 (PCHOLN203_HSABCt), EC 3.6.3.44, 3.6.3.1
   ATP [cytosol] + H2O [cytosol] + 1-Dihomo-Linolenoylglycerophosphocholine (20:3, Delta 8, 11, 14), Lysopc A C20:3 [cytosol] -> ADP [cytosol] + H+ [cytosol] + Pi [cytosol] + 1-Dihomo-Linolenoylglycerophosphocholine (20:3, Delta 8, 11, 14), Lysopc A C20:3 [extracellular]
   Genes: ENSRBIG00000003129 or ATP8B2 or ATP10A or ABCA1 or ATP8B1
   Evidence: PMID 9070263, 11355874, 25947375

4022. Transport of 1-Dihomo-Linolenoylglycerophosphocholine (20:3, Delta 8, 11, 14), Lysopc A C20:3, Vescicular (PCHOLN203_HSt1e), EC 3.6.3.44, 3.6.3.1
   1-Dihomo-Linolenoylglycerophosphocholine (20:3, Delta 8, 11, 14), Lysopc A C20:3 [extracellular] -> 1-Dihomo-Linolenoylglycerophosphocholine (20:3, Delta 8, 11, 14), Lysopc A C20:3 [cytosol]
   Evidence: PMID 10856719

4023. Transport of 1-Eicosatetraenoylglycerophosphocholine (Delta 8, 11, 14, 17), Sn1-Lpc (20:4) (PCHOLN204_HSABCt), EC 3.6.3.44, 3.6.3.1
   ATP [cytosol] + H2O [cytosol] + 1-Eicosatetraenoylglycerophosphocholine (Delta 8, 11, 14, 17), Sn1-Lpc (20:4) [cytosol] -> ADP [cytosol] + H+ [cytosol] + Pi [cytosol] + 1-Eicosatetraenoylglycerophosphocholine (Delta 8, 11, 14, 17), Sn1-Lpc (20:4) [extracellular]
   Genes: ENSRBIG00000003129 or ATP8B2 or ATP10A or ABCA1 or ATP8B1
   Evidence: PMID 9070263, 11355874, 25947375

4024. Transport of 1-Eicosatetraenoylglycerophosphocholine (Delta 8, 11, 14, 17), Sn1-Lpc (20:4), Vescicular (PCHOLN204_HSt1e), EC 3.6.3.44, 3.6.3.1
   1-Eicosatetraenoylglycerophosphocholine (Delta 8, 11, 14, 17), Sn1-Lpc (20:4) [extracellular] -> 1-Eicosatetraenoylglycerophosphocholine (Delta 8, 11, 14, 17), Sn1-Lpc (20:4) [cytosol]
   Evidence: PMID 10856719

4025. Transport of 1-Eicosapentenoylglycerophosphocholine (Delta 5, 8, 11, 14, 17), Sn1-Lpc (20:5) (PCHOLN205_HSABCt), EC 3.6.3.44, 3.6.3.1
   ATP [cytosol] + H2O [cytosol] + 1-Eicosapentenoylglycerophosphocholine (Delta 5, 8, 11, 14, 17), Sn1-Lpc (20:5) [cytosol] -> ADP [cytosol] + H+ [cytosol] + Pi [cytosol] + 1-Eicosapentenoylglycerophosphocholine (Delta 5, 8, 11, 14, 17), Sn1-Lpc (20:5) [extracellular]
   Genes: ENSRBIG00000003129 or ATP8B2 or ATP10A or ABCA1 or ATP8B1
   Evidence: PMID 9070263, 11355874, 25947375

4026. Transport of 1-Eicosapentenoylglycerophosphocholine (Delta 5, 8, 11, 14, 17), Sn1-Lpc (20:5), Vescicular (PCHOLN205_HSt1e), EC 3.6.3.44, 3.6.3.1
   1-Eicosapentenoylglycerophosphocholine (Delta 5, 8, 11, 14, 17), Sn1-Lpc (20:5) [extracellular] -> 1-Eicosapentenoylglycerophosphocholine (Delta 5, 8, 11, 14, 17), Sn1-Lpc (20:5) [cytosol]
   Evidence: PMID 10856719

4027. Transport of 1-Docosatetraenoylglycerophosphocholine (Delta 7, 10, 13, 16), Sn1-Lpc (22:4) (PCHOLN224_HSABCt), EC 3.6.3.44, 3.6.3.1
   ATP [cytosol] + H2O [cytosol] + 1-Docosatetraenoylglycerophosphocholine (Delta 7, 10, 13, 16), Sn1-Lpc (22:4) [cytosol] -> ADP [cytosol] + H+ [cytosol] + Pi [cytosol] + 1-Docosatetraenoylglycerophosphocholine (Delta 7, 10, 13, 16), Sn1-Lpc (22:4) [extracellular]
   Genes: ENSRBIG00000003129 or ATP8B2 or ATP10A or ABCA1 or ATP8B1
   Evidence: PMID 9070263, 11355874, 25947375

4028. Transport of 1-Docosatetraenoylglycerophosphocholine (Delta 7, 10, 13, 16), Sn1-Lpc (22:4), Vescicular (PCHOLN224_HSt1e), EC 3.6.3.44, 3.6.3.1
   1-Docosatetraenoylglycerophosphocholine (Delta 7, 10, 13, 16), Sn1-Lpc (22:4) [extracellular] -> 1-Docosatetraenoylglycerophosphocholine (Delta 7, 10, 13, 16), Sn1-Lpc (22:4) [cytosol]
   Evidence: PMID 10856719

4029. Transport of 1-Docosapentenoylglycerophosphocholine (Delta 7, 10, 13, 16, 19), Sn1-Lpc (22:5)-W3 (PCHOLN225_HSABCt), EC 3.6.3.44, 3.6.3.1
   ATP [cytosol] + H2O [cytosol] + 1-Docosapentenoylglycerophosphocholine (Delta 7, 10, 13, 16, 19), Sn1-Lpc (22:5)-W3 [cytosol] -> ADP [cytosol] + H+ [cytosol] + Pi [cytosol] + 1-Docosapentenoylglycerophosphocholine (Delta 7, 10, 13, 16, 19), Sn1-Lpc (22:5)-W3 [extracellular]
   Genes: ENSRBIG00000003129 or ATP8B2 or ATP10A or ABCA1 or ATP8B1
   Evidence: PMID 9070263, 11355874, 25947375

4030. Transport of 1-Docosapentenoylglycerophosphocholine (Delta 7, 10, 13, 16, 19), Sn1-Lpc (22:5)-W3, Vescicular (PCHOLN225_HSt1e), EC 3.6.3.44, 3.6.3.1
   1-Docosapentenoylglycerophosphocholine (Delta 7, 10, 13, 16, 19), Sn1-Lpc (22:5)-W3 [extracellular] -> 1-Docosapentenoylglycerophosphocholine (Delta 7, 10, 13, 16, 19), Sn1-Lpc (22:5)-W3 [cytosol]
   Evidence: PMID 10856719

4031. Transport of 1-Docosapentenoylglycerophosphocholine (Delta 4, 7, 10, 13, 16), Sn1-Lpc (22:5)-W6 (PCHOLN2254_HSABCt), EC 3.6.3.44, 3.6.3.1
   ATP [cytosol] + H2O [cytosol] + 1-Docosapentenoylglycerophosphocholine (Delta 4, 7, 10, 13, 16), Sn1-Lpc (22:5)-W6 [cytosol] -> ADP [cytosol] + H+ [cytosol] + Pi [cytosol] + 1-Docosapentenoylglycerophosphocholine (Delta 4, 7, 10, 13, 16), Sn1-Lpc (22:5)-W6 [extracellular]
   Genes: ENSRBIG00000003129 or ATP8B2 or ATP10A or ABCA1 or ATP8B1
   Evidence: PMID 9070263, 11355874, 25947375

4032. Transport of 1-Docosapentenoylglycerophosphocholine (Delta 4, 7, 10, 13, 16), Sn1-Lpc (22:5)-W6, Vescicular (PCHOLN2254_HSt1e), EC 3.6.3.44, 3.6.3.1
   1-Docosapentenoylglycerophosphocholine (Delta 4, 7, 10, 13, 16), Sn1-Lpc (22:5)-W6 [extracellular] -> 1-Docosapentenoylglycerophosphocholine (Delta 4, 7, 10, 13, 16), Sn1-Lpc (22:5)-W6 [cytosol]
   Evidence: PMID 10856719

4033. Transport of 1-Lignocericylglycerophosphocholine (24:0), Lysopc A C24 (PCHOLN264_HSABCt), EC 3.6.3.44, 3.6.3.1
   ATP [cytosol] + H2O [cytosol] + 1-Lignocericylglycerophosphocholine (24:0), Lysopc A C24 [cytosol] -> ADP [cytosol] + H+ [cytosol] + Pi [cytosol] + 1-Lignocericylglycerophosphocholine (24:0), Lysopc A C24 [extracellular]
   Genes: ENSRBIG00000003129 or ATP8B2 or ATP10A or ABCA1 or ATP8B1
   Evidence: PMID 9070263, 11355874, 25947375

4034. Transport of 1-Lignocericylglycerophosphocholine (24:0), Lysopc A C24, Vescicular (PCHOLN264_HSt1e), EC 3.6.3.44, 3.6.3.1
   1-Lignocericylglycerophosphocholine (24:0), Lysopc A C24 [extracellular] -> 1-Lignocericylglycerophosphocholine (24:0), Lysopc A C24 [cytosol]
   Evidence: PMID 10856719

4035. Transport of 1-Oleoylglycerophosphocholine (Delta 9) (PCHOLOLE_HSABCt), EC 3.6.3.44, 3.6.3.1
   ATP [cytosol] + H2O [cytosol] + 1-Oleoylglycerophosphocholine (Delta 9) [cytosol] -> ADP [cytosol] + H+ [cytosol] + Pi [cytosol] + 1-Oleoylglycerophosphocholine (Delta 9) [extracellular]
   Genes: ENSRBIG00000003129 or ATP8B2 or ATP10A or ABCA1 or ATP8B1
   Evidence: PMID 9070263, 11355874, 25947375

4036. Transport of 1-Oleoylglycerophosphocholine (Delta 9), Vescicular (PCHOLOLE_HSt1e), EC 3.6.3.44, 3.6.3.1
   1-Oleoylglycerophosphocholine (Delta 9) [extracellular] -> 1-Oleoylglycerophosphocholine (Delta 9) [cytosol]
   Evidence: PMID 10856719

4037. Transport of 1-Palmitoleoylglycerophosphocholine (Delta 9) (PCHOLPALME-HSABCt), EC 3.6.3.44, 3.6.3.1
   ATP [cytosol] + H2O [cytosol] + 1-Palmitoleoylglycerophosphocholine (Delta 9) [cytosol] -> ADP [cytosol] + H+ [cytosol] + Pi [cytosol] + 1-Palmitoleoylglycerophosphocholine (Delta 9) [extracellular]
   Genes: ENSRBIG00000003129 or ATP8B2 or ATP10A or ABCA1 or ATP8B1
   Evidence: PMID 9070263, 11355874, 25947375

4038. Transport of 1-Palmitoleoylglycerophosphocholine (Delta 9), Vescicular (PCHOLPALME-HSt1e), EC 3.6.3.44, 3.6.3.1
   1-Palmitoleoylglycerophosphocholine (Delta 9) [extracellular] -> 1-Palmitoleoylglycerophosphocholine (Delta 9) [cytosol]
   Evidence: PMID 10856719

4039. Transport of 1-Stearoylglycerophosphocholine (PCHOLSTE_HSABCt), EC 3.6.3.44, 3.6.3.1
   ATP [cytosol] + H2O [cytosol] + 1-Stearoylglycerophosphocholine [cytosol] -> ADP [cytosol] + H+ [cytosol] + Pi [cytosol] + 1-Stearoylglycerophosphocholine [extracellular]
   Genes: ENSRBIG00000003129 or ATP8B2 or ATP10A or ABCA1 or ATP8B1
   Evidence: PMID 9070263, 11355874, 25947375

4040. Transport of 1-Stearoylglycerophosphocholine, Vescicular (PCHOLSTE_HSt1e), EC 3.6.3.44, 3.6.3.1
   1-Stearoylglycerophosphocholine [extracellular] -> 1-Stearoylglycerophosphocholine [cytosol]
   Evidence: PMID 10856719

4041. Transport of 1-Didecanoylglycerophosphoethanolamine (C12:0 Pe) (PE12_HSABCt), EC 3.6.3.1
   ATP [cytosol] + H2O [cytosol] + 1-Didecanoylglycerophosphoethanolamine (C12:0 Pe) [cytosol] -> ADP [cytosol] + H+ [cytosol] + Pi [cytosol] + 1-Didecanoylglycerophosphoethanolamine (C12:0 Pe) [extracellular]
   Genes: ATP11C or ATP11A
   Evidence: PMID 25947375

4042. Transport of 1-Didecanoylglycerophosphoethanolamine (C12:0 Pe), Vescicular (PE12_HSt1e), EC 3.6.3.44, 3.6.3.1
   1-Didecanoylglycerophosphoethanolamine (C12:0 Pe) [extracellular] -> 1-Didecanoylglycerophosphoethanolamine (C12:0 Pe) [cytosol]
   Evidence: PMID 10856719

4043. Transport of 1-Tridecanoylglycerophosphoethanolamine (C13:0 Pe) (Pe13_HSABCt), EC 3.6.3.1
   ATP [cytosol] + H2O [cytosol] + 1-Tridecanoylglycerophosphoethanolamine (C13:0 Pe) [cytosol] -> ADP [cytosol] + H+ [cytosol] + Pi [cytosol] + 1-Tridecanoylglycerophosphoethanolamine (C13:0 Pe) [extracellular]
   Genes: ATP11C or ATP11A
   Evidence: PMID 25947375

4044. Transport of 1-Tridecanoylglycerophosphoethanolamine (C13:0 Pe), Vescicular (Pe13_HSt1e), EC 3.6.3.44, 3.6.3.1
   1-Tridecanoylglycerophosphoethanolamine (C13:0 Pe) [extracellular] -> 1-Tridecanoylglycerophosphoethanolamine (C13:0 Pe) [cytosol]
   Evidence: PMID 10856719

4045. Transport of 1-Myristoylglycerophosphoethanolamine (C14:0 Pe) (PE14_HSABCt), EC 3.6.3.1
   ATP [cytosol] + H2O [cytosol] + 1-Myristoylglycerophosphoethanolamine (C14:0 Pe) [cytosol] -> ADP [cytosol] + H+ [cytosol] + Pi [cytosol] + 1-Myristoylglycerophosphoethanolamine (C14:0 Pe) [extracellular]
   Genes: ATP11C or ATP11A
   Evidence: PMID 25947375

4046. Transport of 1-Myristoylglycerophosphoethanolamine (C14:0 Pe), Vescicular (PE14_HSt1e), EC 3.6.3.44, 3.6.3.1
   1-Myristoylglycerophosphoethanolamine (C14:0 Pe) [extracellular] -> 1-Myristoylglycerophosphoethanolamine (C14:0 Pe) [cytosol]
   Evidence: PMID 10856719

4047. Transport of 1-Pentadecanoylglycerophosphoethanolamine (C15:0 Pe) (PE15_HSABCt), EC 3.6.3.1
   ATP [cytosol] + H2O [cytosol] + 1-Pentadecanoylglycerophosphoethanolamine (C15:0 Pe) [cytosol] -> ADP [cytosol] + H+ [cytosol] + Pi [cytosol] + 1-Pentadecanoylglycerophosphoethanolamine (C15:0 Pe) [extracellular]
   Genes: ATP11C or ATP11A
   Evidence: PMID 25947375

4048. Transport of 1-Pentadecanoylglycerophosphoethanolamine (C15:0 Pe), Vescicular (PE15_HSt1e), EC 3.6.3.44, 3.6.3.1
   1-Pentadecanoylglycerophosphoethanolamine (C15:0 Pe) [extracellular] -> 1-Pentadecanoylglycerophosphoethanolamine (C15:0 Pe) [cytosol]
   Evidence: PMID 10856719

4049. Transport of 1-Hexadecenoylglycerophosphoethanolamine (C16:1 Pe, Delta 9) (PE161_HSABCt), EC 3.6.3.1
   ATP [cytosol] + H2O [cytosol] + 1-Hexadecenoylglycerophosphoethanolamine (C16:1 Pe, Delta 9) [cytosol] -> ADP [cytosol] + H+ [cytosol] + Pi [cytosol] + 1-Hexadecenoylglycerophosphoethanolamine (C16:1 Pe, Delta 9) [extracellular]
   Genes: ATP11C or ATP11A
   Evidence: PMID 25947375

4050. Transport of 1-Hexadecenoylglycerophosphoethanolamine (C16:1 Pe, Delta 9), Vescicular (PE161_HSt1e), EC 3.6.3.44, 3.6.3.1
   1-Hexadecenoylglycerophosphoethanolamine (C16:1 Pe, Delta 9) [extracellular] -> 1-Hexadecenoylglycerophosphoethanolamine (C16:1 Pe, Delta 9) [cytosol]
   Evidence: PMID 10856719

4051. Transport of 1-Heptadecanoylglycerophosphoethanolamine (C17:0 Pe) (PE17_HSABCt), EC 3.6.3.1
   ATP [cytosol] + H2O [cytosol] + 1-Heptadecanoylglycerophosphoethanolamine (C17:0 Pe) [cytosol] -> ADP [cytosol] + H+ [cytosol] + Pi [cytosol] + 1-Heptadecanoylglycerophosphoethanolamine (C17:0 Pe) [extracellular]
   Genes: ATP11C or ATP11A
   Evidence: PMID 25947375

4052. Transport of 1-Heptadecanoylglycerophosphoethanolamine (C17:0 Pe), Vescicular (PE17_HSt1e), EC 3.6.3.44, 3.6.3.1
   1-Heptadecanoylglycerophosphoethanolamine (C17:0 Pe) [extracellular] -> 1-Heptadecanoylglycerophosphoethanolamine (C17:0 Pe) [cytosol]
   Evidence: PMID 10856719

4053. 1-Eicosatrienoylglycerophosphoethanolamine (Delta 11, 14, 17), Lpe (20:3) (PE203_HSABCt), EC 3.6.3.1
   ATP [cytosol] + H2O [cytosol] + 1-Eicosatrienoylglycerophosphoethanolamine (Delta 11, 14, 17), Lpe (20:3) [cytosol] -> ADP [cytosol] + H+ [cytosol] + Pi [cytosol] + 1-Eicosatrienoylglycerophosphoethanolamine (Delta 11, 14, 17), Lpe (20:3) [extracellular]
   Genes: ATP11C or ATP11A
   Evidence: PMID 25947375

4054. 1-Eicosatrienoylglycerophosphoethanolamine (Delta 11, 14, 17), Lpe (20:3), Vescicular (PE203_HSt1e), EC 3.6.3.44, 3.6.3.1
   1-Eicosatrienoylglycerophosphoethanolamine (Delta 11, 14, 17), Lpe (20:3) [extracellular] -> 1-Eicosatrienoylglycerophosphoethanolamine (Delta 11, 14, 17), Lpe (20:3) [cytosol]
   Evidence: PMID 10856719

4055. Transport of 1-Docosahexenoylglyceroethanolamine (Delta 4, 7, 10, 13, 16, 19), Lpe (22:6) (PE226_HSABCt), EC 3.6.3.1
   ATP [cytosol] + H2O [cytosol] + 1-Docosahexenoylglyceroethanolamine (Delta 4, 7, 10, 13, 16, 19), Lpe (22:6) [cytosol] -> ADP [cytosol] + H+ [cytosol] + Pi [cytosol] + 1-Docosahexenoylglyceroethanolamine (Delta 4, 7, 10, 13, 16, 19), Lpe (22:6) [extracellular]
   Genes: ATP11C or ATP11A
   Evidence: PMID 25947375

4056. Transport of 1-Docosahexenoylglyceroethanolamine (Delta 4, 7, 10, 13, 16, 19), Lpe (22:6), Vescicular (PE226_HSt1e), EC 3.6.3.44, 3.6.3.1
   1-Docosahexenoylglyceroethanolamine (Delta 4, 7, 10, 13, 16, 19), Lpe (22:6) [extracellular] -> 1-Docosahexenoylglyceroethanolamine (Delta 4, 7, 10, 13, 16, 19), Lpe (22:6) [cytosol]
   Evidence: PMID 10856719

4057. Transport of 2-Linoleoylglycerophosphoethanolamine (PE2LINL_HSABCt), EC 3.6.3.1
   ATP [cytosol] + H2O [cytosol] + 2-Linoleoylglycerophosphoethanolamine [cytosol] -> ADP [cytosol] + H+ [cytosol] + Pi [cytosol] + 2-Linoleoylglycerophosphoethanolamine [extracellular]
   Genes: ATP11C or ATP11A
   Evidence: PMID 25947375

4058. Transport of 2-Linoleoylglycerophosphoethanolamine, Vescicular (PE2LINL_HSt1e), EC 3.6.3.44, 3.6.3.1
   2-Linoleoylglycerophosphoethanolamine [extracellular] -> 2-Linoleoylglycerophosphoethanolamine [cytosol]
   Evidence: PMID 10856719

4059. Transport of 1-Arachidonoyl-Sn-Glycero-3-Phosphoethanolamine (PEAR_HSABCt), EC 3.6.3.1
   ATP [cytosol] + H2O [cytosol] + 1-Arachidonoyl-Sn-Glycero-3-Phosphoethanolamine [cytosol] -> ADP [cytosol] + H+ [cytosol] + Pi [cytosol] + 1-Arachidonoyl-Sn-Glycero-3-Phosphoethanolamine [extracellular]
   Genes: ATP11C or ATP11A
   Evidence: PMID 25947375

4060. Transport of 1-Arachidonoyl-Sn-Glycero-3-Phosphoethanolamine, Vescicular (PEAR_HSt1e), EC 3.6.3.44, 3.6.3.1
   1-Arachidonoyl-Sn-Glycero-3-Phosphoethanolamine [extracellular] -> 1-Arachidonoyl-Sn-Glycero-3-Phosphoethanolamine [cytosol]
   Evidence: PMID 10856719

4061. Transport of 1-Dihomo-Linolenoylglycerophosphoethanolamine (20:3, Delta 8, 11, 14) (PEDH203_HSABCt), EC 3.6.3.1
   ATP [cytosol] + H2O [cytosol] + 1-Dihomo-Linolenoylglycerophosphoethanolamine (20:3, Delta 8, 11, 14) [cytosol] -> ADP [cytosol] + H+ [cytosol] + Pi [cytosol] + 1-Dihomo-Linolenoylglycerophosphoethanolamine (20:3, Delta 8, 11, 14) [extracellular]
   Genes: ATP11C or ATP11A
   Evidence: PMID 25947375

4062. Transport of 1-Dihomo-Linolenoylglycerophosphoethanolamine (20:3, Delta 8, 11, 14), Vescicular (PEDH203_HSt1e), EC 3.6.3.44, 3.6.3.1
   1-Dihomo-Linolenoylglycerophosphoethanolamine (20:3, Delta 8, 11, 14) [extracellular] -> 1-Dihomo-Linolenoylglycerophosphoethanolamine (20:3, Delta 8, 11, 14) [cytosol]
   Evidence: PMID 10856719

4063. Transport of 1-Linoleoylglycerophosphoethanolamine (Delta 9, 12) (PELINL_HSABCt), EC 3.6.3.1
   ATP [cytosol] + H2O [cytosol] + 1-Linoleoylglycerophosphoethanolamine (Delta 9,12) [cytosol] -> ADP [cytosol] + H+ [cytosol] + Pi [cytosol] + 1-Linoleoylglycerophosphoethanolamine (Delta 9,12) [extracellular]
   Genes: ATP11C or ATP11A
   Evidence: PMID 25947375

4064. Transport of 1-Linoleoylglycerophosphoethanolamine (Delta 9, 12), Vescicular (PELINL_HSt1e), EC 3.6.3.44, 3.6.3.1
   1-Linoleoylglycerophosphoethanolamine (Delta 9,12) [extracellular] -> 1-Linoleoylglycerophosphoethanolamine (Delta 9,12) [cytosol]
   Evidence: PMID 10856719

4065. Transport of 1-Palmitoylglycerophosphoethanolamine (PELPALM_HSABCt), EC 3.6.3.1
   ATP [cytosol] + H2O [cytosol] + 1-Palmitoylglycerophosphoethanolamine [cytosol] -> ADP [cytosol] + H+ [cytosol] + Pi [cytosol] + 1-Palmitoylglycerophosphoethanolamine [extracellular]
   Genes: ATP11C or ATP11A
   Evidence: PMID 25947375

4066. Transport of 1-Palmitoylglycerophosphoethanolamine, Vescicular (PELPALM_HSt1e), EC 3.6.3.1
   1-Palmitoylglycerophosphoethanolamine [extracellular] -> 1-Palmitoylglycerophosphoethanolamine [cytosol]
   Evidence: PMID 10856719

4067. Transport of 1-Oleoylglycerophosphoethanolamine (Delta 9) (PEOLE_HSABCt), EC 3.6.3.1
   ATP [cytosol] + H2O [cytosol] + 1-Oleoylglycerophosphoethanolamine (Delta 9) [cytosol] -> ADP [cytosol] + H+ [cytosol] + Pi [cytosol] + 1-Oleoylglycerophosphoethanolamine (Delta 9) [extracellular]
   Genes: ATP11C or ATP11A
   Evidence: PMID 25947375

4068. Transport of 1-Oleoylglycerophosphoethanolamine (Delta 9), Vescicular (PEOLE_HSt1e), EC 3.6.3.1
   1-Oleoylglycerophosphoethanolamine (Delta 9) [extracellular] -> 1-Oleoylglycerophosphoethanolamine (Delta 9) [cytosol]
   Evidence: PMID 10856719

4069. Transport of 1-Palmitoylglycerophosphocholine (PEPALM_HSASBCt), EC 3.6.3.44, 3.6.3.1
   ATP [cytosol] + H2O [cytosol] + 1-Palmitoylglycerophosphocholine [cytosol] -> ADP [cytosol] + H+ [cytosol] + Pi [cytosol] + 1-Palmitoylglycerophosphocholine [extracellular]
   Genes: ENSRBIG00000003129 or ATP8B2 or ATP10A or ABCA1 or ATP8B1
   Evidence: PMID 9070263, 11355874, 25947375

4070. Transport of 1-Palmitoylglycerophosphocholine, Vescicular (PEPALM_HSt1e), EC 3.6.3.44, 3.6.3.1
   1-Palmitoylglycerophosphocholine [extracellular] -> 1-Palmitoylglycerophosphocholine [cytosol]
   Evidence: PMID 10856719

4071. Transport of 1-Stearoylglycerophosphoethanolamine (PESTE_HSABCt), EC 3.6.3.1
   ATP [cytosol] + H2O [cytosol] + 1-Stearoylglycerophosphoethanolamine [cytosol] -> ADP [cytosol] + H+ [cytosol] + Pi [cytosol] + 1-Stearoylglycerophosphoethanolamine [extracellular]
   Genes: ATP11C or ATP11A
   Evidence: PMID 25947375

4072. Transport of 1-Stearoylglycerophosphoethanolamine, Vescicular (PESTE_HSt1e), EC 3.6.3.1
   1-Stearoylglycerophosphoethanolamine [extracellular] -> 1-Stearoylglycerophosphoethanolamine [cytosol]
   Evidence: PMID 10856719

4073. Transport of Sphingomyelin (D18:0/24:1) (SPHMYLN180241_hs_SECt)
   Sm (D18:0/24:1), Sphingomyelin [cytosol] -> Sm (D18:0/24:1), Sphingomyelin [extracellular]

4074. Transport of Sphingomyelin (D18:0/24:1) Vescicular Transport (SPHMYLN180241_hs_t1), EC 3.6.3.1
   Sm (D18:0/24:1), Sphingomyelin [extracellular] -> Sm (D18:0/24:1), Sphingomyelin [cytosol]
   Evidence: PMID 11581500, 10856719

4075. Transport of Sphingomyelin (D18:0/24:1), Active Transport (SPHMYLN180241_hs_ATPt), EC 3.6.3.44
   ATP [cytosol] + H2O [cytosol] + Sm (D18:0/24:1), Sphingomyelin [cytosol] -> ADP [cytosol] + H+ [cytosol] + Pi [cytosol] + Sm (D18:0/24:1), Sphingomyelin [extracellular]
   Genes: ABCC1

4076. Transport of Sphingomyelin (D18:1/14:0) (SPHMYLN18114_hs_SECt)
   Sm (D18:1/14:0), Sphingomyelin [cytosol] -> Sm (D18:1/14:0), Sphingomyelin [extracellular]

4077. Transport of Sphingomyelin (D18:1/14:0), Vescicular Transport (SPHMYLN18114_hs_t1), EC 3.6.3.1
   Sm (D18:1/14:0), Sphingomyelin [extracellular] -> Sm (D18:1/14:0), Sphingomyelin [cytosol]
   Evidence: PMID 11581500, 10856719

4078. Transport of Sphingomyelin (D18:1/14:0), Active Transport (SPHMYLN18114_hs_ATPt), EC 3.6.3.44
   ATP [cytosol] + H2O [cytosol] + Sm (D18:1/14:0), Sphingomyelin [cytosol] -> ADP [cytosol] + H+ [cytosol] + Pi [cytosol] + Sm (D18:1/14:0), Sphingomyelin [extracellular]
   Genes: ABCC1

4079. Transport of Sphingomyelin (D18:1/15:0) (SPHMYLN18115_hs_SECt)
   Sm (D18:1/15:0), Sphingomyelin [cytosol] -> Sm (D18:1/15:0), Sphingomyelin [extracellular]

4080. Transport of Sphingomyelin (D18:1/15:0), Vescicular Transport (SPHMYLN18115_hs_t1), EC 3.6.3.1
   Sm (D18:1/15:0), Sphingomyelin [extracellular] -> Sm (D18:1/15:0), Sphingomyelin [cytosol]
   Evidence: PMID 11581500, 10856719

4081. Transport of Sphingomyelin (D18:1/15:0), Active Transport (SPHMYLN18115_hs_ATPt), EC 3.6.3.44
   ATP [cytosol] + H2O [cytosol] + Sm (D18:1/15:0), Sphingomyelin [cytosol] -> ADP [cytosol] + H+ [cytosol] + Pi [cytosol] + Sm (D18:1/15:0), Sphingomyelin [extracellular]
   Genes: ABCC1

4082. Transport of Sphingomyelin (D18:1/16:0) (SPHMYLN18116_hs_SECt)
   Sm (D18:1/16:0), Sphingomyelin [cytosol] -> Sm (D18:1/16:0), Sphingomyelin [extracellular]

4083. Transport of Sphingomyelin (D18:1/16:0), Vescicular Transport (SPHMYLN18116_hs_t1), EC 3.6.3.1
   Sm (D18:1/16:0), Sphingomyelin [extracellular] -> Sm (D18:1/16:0), Sphingomyelin [cytosol]
   Evidence: PMID 11581500, 10856719

4084. Transport of Sphingomyelin (D18:1/16:0), Active Transport (SPHMYLN18116_hs_ATPt), EC 3.6.3.44
   ATP [cytosol] + H2O [cytosol] + Sm (D18:1/16:0), Sphingomyelin [cytosol] -> ADP [cytosol] + H+ [cytosol] + Pi [cytosol] + Sm (D18:1/16:0), Sphingomyelin [extracellular]
   Genes: ABCC1

4085. Transport of Sphingomyelin (D18:1/16:1) (SPHMYLN181161_hs_SECt)
   Sm (D18:1/16:1), Sphingomyelin [cytosol] -> Sm (D18:1/16:1), Sphingomyelin [extracellular]

4086. Transport of Sphingomyelin (D18:1/16:1), Vescicular Transport (SPHMYLN181161_hs_t1), EC 3.6.3.1
   Sm (D18:1/16:1), Sphingomyelin [extracellular] -> Sm (D18:1/16:1), Sphingomyelin [cytosol]
   Evidence: PMID 11581500, 10856719

4087. Transport of Sphingomyelin (D18:1/16:1), Active Transport (SPHMYLN181161_hs_ATPt), EC 3.6.3.44
   ATP [cytosol] + H2O [cytosol] + Sm (D18:1/16:1), Sphingomyelin [cytosol] -> ADP [cytosol] + H+ [cytosol] + Pi [cytosol] + Sm (D18:1/16:1), Sphingomyelin [extracellular]
   Genes: ABCC1

4088. Transport of Sphingomyelin (D18:1/17:0) (SPHMYLN18117_hs_SECt), EC 2.3.1.13
   Sm (D18:1/17:0), Sphingomyelin [cytosol] -> Sm (D18:1/17:0), Sphingomyelin [extracellular]

4089. Transport of Sphingomyelin (D18:1/17:0), Vescicular (SPHMYLN18117_hs_t1), EC 3.6.3.1
   Sm (D18:1/17:0), Sphingomyelin [extracellular] -> Sm (D18:1/17:0), Sphingomyelin [cytosol]
   Evidence: PMID 11581500, 10856719

4090. Transport of Sphingomyelin (D18:1/17:0), Active (SPHMYLN18117_hs_ATPt), EC 3.6.3.44
   ATP [cytosol] + H2O [cytosol] + Sm (D18:1/17:0), Sphingomyelin [cytosol] -> ADP [cytosol] + H+ [cytosol] + Pi [cytosol] + Sm (D18:1/17:0), Sphingomyelin [extracellular]
   Genes: ABCC1

4091. Transport of Sphingomyelin (D18:1/18:0) (SPHMYLN18118_hs_SECt)
   Sm (D18:1/18:0), Sphingomyelin [cytosol] -> Sm (D18:1/18:0), Sphingomyelin [extracellular]

4092. Transport of Sphingomyelin (D18:1/18:0), Vescicular (SPHMYLN18118_hs_t1)
   Sm (D18:1/18:0), Sphingomyelin [extracellular] -> Sm (D18:1/18:0), Sphingomyelin [cytosol]
   Evidence: PMID 11581500, 10856719

4093. Transport of Sphingomyelin (D18:1/18:0), Active (SPHMYLN18118_hs_ATPt), EC 3.6.3.44
   ATP [cytosol] + H2O [cytosol] + Sm (D18:1/18:0), Sphingomyelin [cytosol] -> ADP [cytosol] + H+ [cytosol] + Pi [cytosol] + Sm (D18:1/18:0), Sphingomyelin [extracellular]
   Genes: ABCC1

4094. Transport of Sphingomyelin (D18:1/18:1) (SPHMYLN181181_hs_SECt)
   Sm (D18:1/18:1), Sphingomyelin [cytosol] -> Sm (D18:1/18:1), Sphingomyelin [extracellular]

4095. Transport of Sphingomyelin (D18:1/18:1), Vescicular (SPHMYLN181181_hs_t1)
   Sm (D18:1/18:1), Sphingomyelin [extracellular] -> Sm (D18:1/18:1), Sphingomyelin [cytosol]
   Evidence: PMID 11581500, 10856719

4096. Transport of Sphingomyelin (D18:1/18:1), Active (SPHMYLN181181_hs_ATPt), EC 3.6.3.44
   ATP [cytosol] + H2O [cytosol] + Sm (D18:1/18:1), Sphingomyelin [cytosol] -> ADP [cytosol] + H+ [cytosol] + Pi [cytosol] + Sm (D18:1/18:1), Sphingomyelin [extracellular]
   Genes: ABCC1

4097. Transport of Sphingomyelin (D18:1/20:0) (SPHMYLN18120_hs_SECt)
   Sm (D18:1/20:0), Sphingomyelin [cytosol] -> Sm (D18:1/20:0), Sphingomyelin [extracellular]

4098. Transport of Sphingomyelin (D18:1/20:0), Vescicular (SPHMYLN18120_hs_t1)
   Sm (D18:1/20:0), Sphingomyelin [extracellular] -> Sm (D18:1/20:0), Sphingomyelin [cytosol]
   Evidence: PMID 11581500, 10856719

4099. Transport of Sphingomyelin (D18:1/20:0), Active (SPHMYLN18120_hs_ATPt), EC 3.6.3.44
   ATP [cytosol] + H2O [cytosol] + Sm (D18:1/20:0), Sphingomyelin [cytosol] -> ADP [cytosol] + H+ [cytosol] + Pi [cytosol] + Sm (D18:1/20:0), Sphingomyelin [extracellular]
   Genes: ABCC1

4100. Transport of Sphingomyelin (D18:1/20:1) (SPHMYLN181201_hs_SECt)
   Sm (D18:1/20:1), Sphingomyelin [cytosol] -> Sm (D18:1/20:1), Sphingomyelin [extracellular]

4101. Transport of Sphingomyelin (D18:1/20:1), Vescicular (SPHMYLN181201_hs_t1)
   Sm (D18:1/20:1), Sphingomyelin [extracellular] -> Sm (D18:1/20:1), Sphingomyelin [cytosol]
   Evidence: PMID 11581500, 10856719

4102. Transport of Sphingomyelin (D18:1/20:1), Active (SPHMYLN181201_hs_ATPt), EC 3.6.3.44
   ATP [cytosol] + H2O [cytosol] + Sm (D18:1/20:1), Sphingomyelin [cytosol] -> ADP [cytosol] + H+ [cytosol] + Pi [cytosol] + Sm (D18:1/20:1), Sphingomyelin [extracellular]
   Genes: ABCC1

4103. Transport of Sphingomyelin (D18:1/21:0) (SPHMYLN18121_hs_SECt)
   Sm (D18:1/21:0), Sphingomyelin [cytosol] -> Sm (D18:1/21:0), Sphingomyelin [extracellular]

4104. Transport of Sphingomyelin (D18:1/21:0), Vescicular (SPHMYLN18121_hs_t1)
   Sm (D18:1/21:0), Sphingomyelin [extracellular] -> Sm (D18:1/21:0), Sphingomyelin [cytosol]
   Evidence: PMID 11581500, 10856719

4105. Transport of Sphingomyelin (D18:1/21:0), Active (SPHMYLN18121_hs_ATPt), EC 3.6.3.44
   ATP [cytosol] + H2O [cytosol] + Sm (D18:1/21:0), Sphingomyelin [cytosol] -> ADP [cytosol] + H+ [cytosol] + Pi [cytosol] + Sm (D18:1/21:0), Sphingomyelin [extracellular]
   Genes: ABCC1

4106. Transport of Sphingomyelin (D18:1/22:0) (SPHMYLN18122_hs_SECt)
   Sm (D18:1/22:0), Sphingomyelin [cytosol] -> Sm (D18:1/22:0), Sphingomyelin [extracellular]

4107. Transport of Sphingomyelin (D18:1/22:0), Vescicular Transport (SPHMYLN18122_hs_t1)
   Sm (D18:1/22:0), Sphingomyelin [extracellular] -> Sm (D18:1/22:0), Sphingomyelin [cytosol]
   Evidence: PMID 11581500, 10856719

4108. Transport of Sphingomyelin (D18:1/22:0), Active Transport (SPHMYLN18122_hs_ATPt), EC 3.6.3.44
   ATP [cytosol] + H2O [cytosol] + Sm (D18:1/22:0), Sphingomyelin [cytosol] -> ADP [cytosol] + H+ [cytosol] + Pi [cytosol] + Sm (D18:1/22:0), Sphingomyelin [extracellular]
   Genes: ABCC1

4109. Transport of Sphingomyelin (D18:1/22:1) (SPHMYLN181221_hs_SECt), EC 2.3.1.13
   Sm (D18:1/22:1), Sphingomyelin [cytosol] -> Sm (D18:1/22:1), Sphingomyelin [extracellular]

4110. Transport of Sphingomyelin (D18:1/22:1), Vescicular (SPHMYLN181221_hs_t1)
   Sm (D18:1/22:1), Sphingomyelin [extracellular] -> Sm (D18:1/22:1), Sphingomyelin [cytosol]
   Evidence: PMID 11581500, 10856719

4111. Transport of Sphingomyelin (D18:1/22:1), Active (SPHMYLN181221_hs_ATPt), EC 3.6.3.44
   ATP [cytosol] + H2O [cytosol] + Sm (D18:1/22:1), Sphingomyelin [cytosol] -> ADP [cytosol] + H+ [cytosol] + Pi [cytosol] + Sm (D18:1/22:1), Sphingomyelin [extracellular]
   Genes: ABCC1

4112. Transport of Sphingomyelin (D18:1/23:0) (SPHMYLN18123_hs_SECt)
   Sm (D18:1/23:0), Sphingomyelin [cytosol] -> Sm (D18:1/23:0), Sphingomyelin [extracellular]

4113. Transport of Sphingomyelin (D18:1/23:0), Vescicular (SPHMYLN18123_hs_t1)
   Sm (D18:1/23:0), Sphingomyelin [extracellular] -> Sm (D18:1/23:0), Sphingomyelin [cytosol]
   Evidence: PMID 11581500, 10856719

4114. Transport of Sphingomyelin (D18:1/23:0), Active (SPHMYLN18123_hs_ATPt), EC 3.6.3.44
   ATP [cytosol] + H2O [cytosol] + Sm (D18:1/23:0), Sphingomyelin [cytosol] -> ADP [cytosol] + H+ [cytosol] + Pi [cytosol] + Sm (D18:1/23:0), Sphingomyelin [extracellular]
   Genes: ABCC1

4115. Transport of Sphingomyelin (D18:0/24:0) (SPHMYLN1824_hs_SECt)
   Sm (D18:0/24:0), Sphingomyelin [cytosol] -> Sm (D18:0/24:0), Sphingomyelin [extracellular]

4116. Transport of Sphingomyelin (D18:0/24:0), Vescicular Transport (SPHMYLN1824_hs_t1)
   Sm (D18:0/24:0), Sphingomyelin [extracellular] -> Sm (D18:0/24:0), Sphingomyelin [cytosol]
   Evidence: PMID 11581500, 10856719

4117. Transport of Sphingomyelin (D18:0/24:0), Active Transport (SPHMYLN1824_hs_ATPt), EC 3.6.3.44
   ATP [cytosol] + H2O [cytosol] + Sm (D18:0/24:0), Sphingomyelin [cytosol] -> ADP [cytosol] + H+ [cytosol] + Pi [cytosol] + Sm (D18:0/24:0), Sphingomyelin [extracellular]
   Genes: ABCC1

4118. Transport of Sphingomyelin (D18:0/25:0) (SPHMYLN1825_hs_SECt)
   Sm (D18:0/25:0), Sphingomyelin [cytosol] -> Sm (D18:0/25:0), Sphingomyelin [extracellular]

4119. Transport of Sphingomyelin (D18:0/25:0), Vescicular Transport (SPHMYLN1825_hs_t1)
   Sm (D18:0/25:0), Sphingomyelin [extracellular] -> Sm (D18:0/25:0), Sphingomyelin [cytosol]
   Evidence: PMID 11581500, 10856719

4120. Transport of Sphingomyelin (D18:0/25:0), Active Transport (SPHMYLN1825_hs_ATPt), EC 3.6.3.44
   ATP [cytosol] + H2O [cytosol] + Sm (D18:0/25:0), Sphingomyelin [cytosol] -> ADP [cytosol] + H+ [cytosol] + Pi [cytosol] + Sm (D18:0/25:0), Sphingomyelin [extracellular]
   Genes: ABCC1

4121. Transport of 2-Hydroxy-Isocaproate, Extracellular, Uptake (2HXIC_Lt1e), EC 3.6.3.44
   2-Hydroxy-Isocaproate [extracellular] -> 2-Hydroxy-Isocaproate [cytosol]

4122. Transport of 2-Hydroxy-Isocaproate, Extracellular, Secretion (2HXIC_Lt2e)
   2-Hydroxy-Isocaproate [cytosol] -> 2-Hydroxy-Isocaproate [extracellular]

4123. Facilitated Diffusion via Aquaporin into Extracellular Space (MMAt2e), EC 3.6.3.44
   methylamine [cytosol] <-> methylamine [extracellular]
   Genes: AQP8
   Evidence: PMID 15948717

4124. Transport via Proton Antiport (Ammonium Transporter Rh Type C Or Type B) into Extracellular Space (MMAte)
   H+ [cytosol] + methylamine [extracellular] <-> H+ [extracellular] + methylamine [cytosol]
   Genes: RHBG or RHCG

4125. Uptake via Octn2 Transporter into Extracellular Space (HDD2CRNte2)
   Na+ [extracellular] + hexadecenoylcarnitine(9) [extracellular] -> hexadecenoylcarnitine(9) [cytosol] + Na+ [cytosol]
   Genes: SLC1A5 or SLC22A5
   Evidence: PMID 9685390, 11306651

4126. Passive Diffusion into Extracellular Space (HDD2CRNte)
   hexadecenoylcarnitine(9) [cytosol] <-> hexadecenoylcarnitine(9) [extracellular]
   Evidence: PMID 26037250

4127. Transport As Vitamin D (1A25DHVITD3te)
   calcitriol [extracellular] -> calcitriol [cytosol]
   Genes: CD36 or SCARB1 or NPC1L1

4128. Assumed Passive Diffusion into Extracellular Space (1A25DHVITD3t2e)
   calcitriol [cytosol] -> calcitriol [extracellular]

4129. Transport of Apo B, Extracellular (HC00005te)
   apoB100 [cytosol] -> apoB100 [extracellular]

4130. Transport of Apo B, Extracellular (HC00005t1e)
   apoB100 [extracellular] -> apoB100 [cytosol]

4131. Transport of Apo C1, Extracellular (HC00006te)
   apoC1 [cytosol] -> apoC1 [extracellular]

4132. Transport of Apo C1, Extracellular (HC00006t1e)
   apoC1 [extracellular] -> apoC1 [cytosol]

4133. Transport of Apo C2, Extracellular (HC00007te)
   apoC2 [cytosol] -> apoC2 [extracellular]

4134. Transport of Apo C2, Extracellular (HC00007t1e)
   apoC2 [extracellular] -> apoC2 [cytosol]

4135. Transport of Apo C3, Extracellular (HC00008te)
   apoC3 [cytosol] -> apoC3 [extracellular]

4136. Transport of Apo C3, Extracellular (HC00008t1e)
   apoC3 [extracellular] -> apoC3 [cytosol]

4137. Transport of Apo E, Extracellular (HC00009te)
   apoE [cytosol] -> apoE [extracellular]

4138. Transport of Apo E, Extracellular (HC00009t1e)
   apoE [extracellular] -> apoE [cytosol]

4139. HMR_10082
   ATP [cytosol] + H2O [cytosol] + omega-muricholic acid [cytosol] -> ADP [cytosol] + H+ [cytosol] + Pi [cytosol] + omega-muricholic acid [extracellular]
   Genes: ABCC3 or ABCB11
   Evidence: PMID 17404808, 19498215

4140. HMR_10118
   2 Na+ [extracellular] + omega-muricholic acid [extracellular] -> 2 Na+ [cytosol] + omega-muricholic acid [cytosol]
   Genes: SLC10A1
   Evidence: PMID 17404808, 19498215

4141. HMR_10103
   ATP [cytosol] + H2O [cytosol] + hyocholic acid [cytosol] -> ADP [cytosol] + H+ [cytosol] + Pi [cytosol] + hyocholic acid [extracellular]
   Genes: ABCC3 or ABCB11
   Evidence: PMID 17404808, 19498215

4142. HMR_10119
   2 Na+ [extracellular] + hyocholic acid [extracellular] -> 2 Na+ [cytosol] + hyocholic acid [cytosol]
   Genes: SLC10A1
   Evidence: PMID 17404808, 19498215

4143. HMR_10110
   ATP [cytosol] + H2O [cytosol] + dehydrocholic acid [cytosol] -> ADP [cytosol] + H+ [cytosol] + Pi [cytosol] + dehydrocholic acid [extracellular]
   Genes: ABCC3 or ABCB11
   Evidence: PMID 17404808, 19498215

4144. HMR_10120
   2 Na+ [extracellular] + dehydrocholic acid [extracellular] -> 2 Na+ [cytosol] + dehydrocholic acid [cytosol]
   Genes: SLC10A1
   Evidence: PMID 17404808, 19498215

4145. HMR_10125
   ATP [cytosol] + H2O [cytosol] + tauro-hyodeoxycholic acid [cytosol] -> ADP [cytosol] + H+ [cytosol] + Pi [cytosol] + tauro-hyodeoxycholic acid [extracellular]
   Genes: ABCC3 or ABCB11
   Evidence: PMID 17404808, 19498215

4146. HMR_10127
   2 Na+ [extracellular] + tauro-hyodeoxycholic acid [extracellular] -> 2 Na+ [cytosol] + tauro-hyodeoxycholic acid [cytosol]
   Genes: SLC10A1
   Evidence: PMID 17404808, 19498215

Boundary reactions, extracellular, both ways: lathosterol.